Folate biosynthesis in Streptomyces griseus sub griseus NBRC 13350

Genome GCF_000010605.1 (Actinomycetota); 8 of 9 orthologous groups present.

- FolE, GTP cyclohydrolase I (COG0302; EC 3.5.4.16): SGR_RS20295 (WP_003968265.1, 201 aa)
  GTP + H2O = 7,8-dihydroneopterin 3'-triphosphate + formate + H(+)
- NIF3, GTP cyclohydrolase II (COG0327; EC 3.5.4.16): SGR_RS25995 (WP_012381165.1, 278 aa)
  GTP + H2O = 7,8-dihydroneopterin 3'-triphosphate + formate + H(+)
- PhoA, Alkaline phosphatase (COG1785; EC 3.1.3.1): SGR_RS29630 (WP_003970245.1, 449 aa)
  a phosphate monoester + H2O = an alcohol + phosphate
- FolB, Dihydroneopterin aldolase (COG1539; EC 4.1.2.25): SGR_RS20310 (WP_003968268.1, 119 aa)
  7,8-dihydroneopterin = 6-hydroxymethyl-7,8-dihydropterin + glycolaldehyde
- FolK, 7,8-dihydro-6-hydroxymethylpterin-pyrophosphokinase (COG0801; EC 2.7.6.3): SGR_RS20305 (WP_003968267.1, 203 aa)
  6-hydroxymethyl-7,8-dihydropterin + ATP = (7,8-dihydropterin-6-yl)methyl diphosphate + AMP + H(+)
- FolP, Dihydropteroate synthase (COG0294; EC 2.5.1.15): SGR_RS11740 (WP_012379157.1, 290 aa), SGR_RS20320 (WP_030705354.1, 265 aa)
  (7,8-dihydropterin-6-yl)methyl diphosphate + 4-aminobenzoate = 7,8-dihydropteroate + diphosphate
- FolC, Folylpolyglutamate synthase/Dihydrofolate synthase (COG0285; EC 6.3.2.12;EC 6.3.2.17): SGR_RS24555 (WP_003969182.1, 507 aa)
  7,8-dihydropteroate + L-glutamate + ATP = 7,8-dihydrofolate + ADP + phosphate + H(+); (6S)-5,6,7,8-tetrahydrofolyl-(gamma-L-Glu)(n) + L-glutamate + ATP = (6S)-5,6,7,8-tetrahydrofolyl-(gamma-L-Glu)(n+1) + ADP + phosphate + H(+)
- FolA, Dihydrofolate reductase (COG0262; EC 1.5.1.3): SGR_RS01995 (WP_003964283.1, 193 aa), SGR_RS18905 (WP_012380162.1, 214 aa), SGR_RS20710 (WP_003968354.1, 188 aa), SGR_RS22285 (WP_003968710.1, 190 aa), SGR_RS30780 (WP_003970473.1, 187 aa)
  (6S)-5,6,7,8-tetrahydrofolate + NADP(+) = 7,8-dihydrofolate + NADPH + H(+)
Not found in this genome: FolE2 (COG1469)
